AGORA2 Collinsella aerofaciens ERR2230078: Starch and sucrose metabolism
Organism: Collinsella aerofaciens ERR2230078
14 reactions and 12 genes.

1. Amylopectin hydrolysis (AMYLOPECTe)
   Amylopectin, 900 repeat units + 299 H2O -> 300 maltotriose  (extracellular space)

2. 1,4-beta-D-Glucan glucohydrolase (BGLA), EC 3.2.1.21
   cellobiose + H2O -> 2 D-glucose  (cytosol)
   Genes: ERR2230078.contigs.RAST.CDS.1579

3. beta-glucosidase (methyl-alpha-D-glucoside) (MADGBG), EC 3.2.1.21
   H2O + alpha-Methyl-D-glucoside <-> D-glucose + methanol  (cytosol)
   Genes: ERR2230078.contigs.RAST.CDS.1579

4. beta-glucosidase (MBDGBG), EC 3.2.1.21
   H2O + beta-Methylglucoside <-> D-glucose + methanol  (cytosol)
   Genes: ERR2230078.contigs.RAST.CDS.1579

5. beta-fructofuranosidase (FFSD), EC 3.2.1.26
   H2O + Sucrose 6-phosphate -> D-Fructose + D-Glucose 6-phosphate  (cytosol)
   Genes: ERR2230078.contigs.RAST.CDS.1801 or ERR2230078.contigs.RAST.CDS.1799 or ERR2230078.contigs.RAST.CDS.1080

6. glycogen synthase (ADPGlc) (GLCS1), EC 2.4.1.21
   ADP alpha-D-glucoside(2-) -> ADP + Glycogen + H+  (cytosol)
   Genes: ERR2230078.contigs.RAST.CDS.1175

7. glycogen phosphorylase (GLCP)
   Glycogen + phosphate -> D-Glucose 1-phosphate  (cytosol)
   Genes: ERR2230078.contigs.RAST.CDS.1178 or ERR2230078.contigs.RAST.CDS.209

8. maltose-6-phosphate hydrolase (MALT6PH), EC 3.2.1.122
   H2O + Maltose 6-phosphate -> D-Glucose 6-phosphate + D-glucose  (cytosol)
   Genes: ERR2230078.contigs.RAST.CDS.1368 or ERR2230078.contigs.RAST.CDS.940

9. Maltodextrin Glucosidase (Maltotriose) (MLTG1), EC 3.2.1.20
   H2O + maltotriose -> D-glucose + Maltose  (cytosol)

10. Amylomaltase (maltotriose) (AMALT1), EC 2.4.1.25
   Maltose + maltotriose -> D-glucose + Maltotetraose  (cytosol)
   Genes: ERR2230078.contigs.RAST.CDS.210 or ERR2230078.contigs.RAST.CDS.1173

11. Amylomaltase (maltotetraose) (AMALT2), EC 2.4.1.25
   Maltose + Maltotetraose -> D-glucose + maltopentaose  (cytosol)
   Genes: ERR2230078.contigs.RAST.CDS.1173 or ERR2230078.contigs.RAST.CDS.210

12. Amylomaltase (maltopentaose) (AMALT3), EC 2.4.1.25
   Maltose + maltopentaose -> D-glucose + Maltohexaose  (cytosol)
   Genes: ERR2230078.contigs.RAST.CDS.210 or ERR2230078.contigs.RAST.CDS.1173

13. Amylomaltase (maltohexaose) (AMALT4), EC 2.4.1.25
   Maltose + Maltohexaose -> D-glucose + maltoheptaose  (cytosol)
   Genes: ERR2230078.contigs.RAST.CDS.1173 or ERR2230078.contigs.RAST.CDS.210

14. Alpha-Glucosidase (MALT), EC 3.2.1.20
   H2O + Maltose -> 2 D-glucose  (cytosol)
   Genes: ERR2230078.contigs.RAST.CDS.500

Genes: ERR2230078.contigs.RAST.CDS.210, ERR2230078.contigs.RAST.CDS.1173, ERR2230078.contigs.RAST.CDS.1579, ERR2230078.contigs.RAST.CDS.1801, ERR2230078.contigs.RAST.CDS.1799, ERR2230078.contigs.RAST.CDS.1080, ERR2230078.contigs.RAST.CDS.1178, ERR2230078.contigs.RAST.CDS.209, ERR2230078.contigs.RAST.CDS.1175, ERR2230078.contigs.RAST.CDS.500, ERR2230078.contigs.RAST.CDS.1368, ERR2230078.contigs.RAST.CDS.940